phaeogem Undaria pinnatifida: Reactions with no subsystem (part 2 of 10)
Organism: Undaria pinnatifida
1117 reactions and 4205 genes.

reaction | equation | compartment | EC | gene rule | PMID
3.4.11.2-RXN | a protein + H2O => 2 a peptide + 2 H+ | cytosol | - | (UNPIN0455CG0050) or (UNPIN0440CG0120) or (UNPIN0456CG0120) or (UNPIN0345CG0030) or (UNPIN1316CG0020) or (UNPIN0554CG0060) or (UNPIN0175CG0260) or (UNPIN1394CG0010) or (UNPIN0008CG0240) or (UNPIN0021CG0010) or (UNPIN0020CG0010) or (UNPIN0063CG0120) or (UNPIN0372CG0230) or (UNPIN0155CG0230) or (UNPIN0492CG0010) or (UNPIN0365CG0040) or (UNPIN0267CG0200) or (UNPIN0528CG0010) or (UNPIN0065CG0140) or (UNPIN0100CG0310) or (UNPIN0945CG0010) or (UNPIN0110CG0040) or (UNPIN0397CG0140) or (UNPIN0024CG0030) or (UNPIN0753CG0030) or (UNPIN2339CG0030) or (UNPIN1004CG0020) or (UNPIN0222CG0130) or (UNPIN0926CG0040) or (UNPIN2192CG0010) or (UNPIN0494CG0010) or (UNPIN2912CG0020) or (UNPIN0870CG0030) or (UNPIN0063CG0060) or (UNPIN1376CG0010) or (UNPIN0318CG0140) or (UNPIN2500CG0020) or (UNPIN0131CG0220) or (UNPIN0004CG0990) or (UNPIN0452CG0020) or (UNPIN0222CG0070) or (UNPIN1028CG0020) or (UNPIN0692CG0160) or (UNPIN0052CG0210) or (UNPIN0015CG0280) or (UNPIN2632CG0010) or (UNPIN1600CG0020) or (UNPIN0217CG0210) or (UNPIN1438CG0020) or (UNPIN0023CG0020) or (UNPIN2473CG0010) or (UNPIN0543CG0020) or (UNPIN1600CG0030) or (UNPIN1119CG0030) or (UNPIN0056CG0080) or (UNPIN0063CG0410) or (UNPIN0624CG0030) or (UNPIN0922CG0050) or (UNPIN0372CG0190) or (UNPIN0378CG0160) or (UNPIN0294CG0150) or (UNPIN0327CG0080) or (UNPIN2581CG0010) or (UNPIN2666CG0020) or (UNPIN0033CG0270) or (UNPIN0022CG0150) or (UNPIN2772CG0010) or (UNPIN0761CG0090) or (UNPIN0465CG0010) or (UNPIN0008CG0230) or (UNPIN0672CG0010) or (UNPIN0693CG0030) or (UNPIN0628CG0050) or (UNPIN1081CG0010) or (UNPIN0514CG0090) or (UNPIN2037CG0020) or (UNPIN2252CG0010) or (UNPIN0071CG0050) | -
long-chain fatty acid [acyl-carrier-protein] ligase | palmitate + a soluble [acyl-carrier protein] + ATP => a palmitoyl-[acp] + AMP + diphosphate | cytosol | - | UNPIN0837CG0010 | -
DNA depolymerase | a double stranded DNA + H2O => a 5'-phosphooligonucleotide | cytosol | - | UNPIN0084CG0180 | -
crossover junction endodeoxyribonuclease | DNA combined with exogenous DNA to form a recombinational junction + H2O => resolution of recombinational junction formation of two intact strands | cytosol | - | (UNPIN0006CG0250) or (UNPIN0279CG0040) or (UNPIN0801CG0040) or (UNPIN0006CG0260 and UNPIN0006CG0250) or (UNPIN0020CG0580) or (UNPIN0006CG0260) | -
3 tRNase | a tRNA precursor + H2O => mature tRNA + a single-stranded oligoribonucleotide | cytosol | - | (UNPIN0336CG0090) or (UNPIN0070CG0360) or (UNPIN0430CG0050) or (UNPIN0557CG0070) or (UNPIN0131CG0150) or (UNPIN1003CG0050) | -
RNase III | RNase III mRNA processing substrate + 2 H2O => RNase III processing product mRNA + 2 an mRNA fragment | cytosol | - | (UNPIN0107CG0080) or (UNPIN0038CG0520 and UNPIN0108CG0220) or (UNPIN0022CG0310) or (UNPIN0642CG0130) or (UNPIN0052CG0190) | -
RNA*DNA hybrid ribonucleotidohydrolase | a RNA-DNA hybrid + H2O => DNA + a nucleoside 5'-monophosphate | cytosol | - | (UNPIN0122CG0210) or (UNPIN1896CG0010) or (UNPIN0032CG0530) or (UNPIN0151CG0250) or (UNPIN0025CG0180) or (UNPIN0384CG0020 and UNPIN3395CG0010) or (UNPIN0006CG0300) or (UNPIN0063CG0310 and UNPIN2820CG0010) or (UNPIN2413CG0010) or (UNPIN0185CG0030) or (UNPIN1600CG0030 and UNPIN0056CG0080) or (UNPIN2037CG0020) or (UNPIN0063CG0120) or (UNPIN0419CG0130 and UNPIN0338CG0080) or (UNPIN0465CG0010) or (UNPIN1600CG0020) or (UNPIN2666CG0020 and UNPIN0100CG0310) or (UNPIN1316CG0020) or (UNPIN0624CG0030) | -
5-(Methylthio)-2,3-dioxopentyl-phosphate phosphohydrolase | 5-(methylsulfanyl)-2,3-dioxopentyl 1-phosphate + H2O => H+ + 1,2-dihydroxy-5-(methylsulfanyl)pent-1-en-3-one + phosphate | cytosol | - | (UNPIN0471CG0100 and UNPIN0471CG0090) or (UNPIN0471CG0090) or (UNPIN0471CG0100) | -
Staphylococcus aureus nuclease | a generic polynucleotide substrate + H2O => a 3' phosphooligonucleotide RNA + a nucleoside 3'-monophosphate | cytosol | - | UNPIN0320CG0130 | -
1-phosphatidyl-1D-myo-inositol 1,2-diacyl-sn-glycerol-lyase (1D-myo-inositol-1,2-cyclic-phosphate-forming) | a 1-phosphatidyl-1D-myo-inositol => a 1,2-diacyl-sn-glycerol + D-myo-inositol 1,2-cyclic phosphate | cytosol | - | (UNPIN0086CG0050) or (UNPIN0992CG0010) | -
Adenosine 3',5'-phosphate 5'-nucleotidohydrolase | a nucleoside cyclic 3',5'-monophosphate + H2O => a nucleoside 5'-monophosphate + H+ | cytosol | - | (UNPIN0119CG0040) or (UNPIN0151CG0030) or (UNPIN2027CG0030) or (UNPIN0275CG0030) or (UNPIN0700CG0020) or (UNPIN2027CG0020) or (UNPIN2027CG0020 and UNPIN0179CG0250) or (UNPIN0179CG0250) or (UNPIN0443CG0080) or (UNPIN0164CG0040) or (UNPIN0003CG0980) or (UNPIN0298CG0090) | -
2',3'-cyclic AMP phosphodiesterase | a ribonucleoside 2',3'-cyclic phosphate + H2O => a ribonucleoside 2'-phosphate + H+ | cytosol | - | UNPIN0113CG0240 | -
N-acetyl-D-galactosamine-4-sulfate 4-sulfohydrolase | H2O + a [chondroitin-sulfate] containing 4-O-sulfo-N-acetylgalactosamine => a [chondroitin] containing N-acetyl-galactosamine + sulfate + H+ | cytosol | - | (UNPIN0304CG0150) or (UNPIN0953CG0030 and UNPIN0793CG0040) or (UNPIN0005CG0120 and UNPIN0005CG0160 and UNPIN0015CG0010 and UNPIN0015CG0030 and UNPIN3347CG0010) or (UNPIN0793CG0040) or (UNPIN0277CG0060) or (UNPIN0010CG0060) or (UNPIN0005CG0150 and UNPIN0005CG0190 and UNPIN0665CG0010 and UNPIN0005CG0130 and UNPIN3342CG0010) or (UNPIN0010CG0020) or (UNPIN0953CG0030) or (UNPIN0588CG0100 and UNPIN0034CG0010) | -
1,6-alpha-D-mannan mannanohydrolase | an unbranched α-(1,6)-D-mannan + H2O => 2 a 1,6-α-D-mannosyloligosaccharide | cytosol | - | UNPIN0070CG0360 | -
chitosan N-acetylglucosaminohydrolase | chitosan + H2O => a chitosan fragment | cytosol | - | UNPIN0309CG0040 | -
alpha-D-glucosiduronate glucuronohydrolase | H2O + an α-D-glucuronoside => D-glucopyranuronate + an alcohol | cytosol | - | UNPIN0332CG0060 | -
3'-phosphoadenylyl-sulfate:alcohol sulfotransferase | 3'-phosphoadenylyl-sulfate + an alcohol => adenosine 3',5'-bisphosphate + an organosulfate + H+ | cytosol | - | (UNPIN0748CG0010 and UNPIN1112CG0020) or (UNPIN0748CG0010 and UNPIN1436CG0030 and UNPIN1112CG0020 and UNPIN1138CG0040 and UNPIN1436CG0010 and UNPIN2973CG0020 and UNPIN0245CG0030 and UNPIN1615CG0020) | -
Adenosine 3',5'-bisphosphate 3'(2')-phosphohydrolase | adenosine 3',5'-bisphosphate + H2O => phosphate + AMP | cytosol | - | (UNPIN0080CG0030 and UNPIN0001CG0130) or (UNPIN0449CG0120) or (UNPIN0009CG0900 and UNPIN0009CG0890) or (UNPIN0009CG0890) or (UNPIN0080CG0030) or (UNPIN0009CG0900) or (UNPIN0001CG0130) | -
beta-galactosidase | a β-D-galactoside + H2O => a non galactosylated galactose acceptor + Galactose | cytosol | - | (UNPIN2782CG0010) or (UNPIN0509CG0160) or (UNPIN2140CG0010 and UNPIN0509CG0190) or (UNPIN1614CG0030) or (UNPIN0509CG0160 and UNPIN2140CG0010 and UNPIN0509CG0190) or (UNPIN1614CG0030 and UNPIN2782CG0010) or (UNPIN0337CG0030) or (UNPIN0509CG0170 and UNPIN0509CG0200 and UNPIN2140CG0010 and UNPIN0509CG0160 and UNPIN0509CG0190) | -
D-Galactose:oxygen 6-oxidoreductase | Galactose + dioxygen => D-galacto-hexodialdose + hydrogen peroxide | cytosol | - | (UNPIN0129CG0190 and UNPIN0071CG0220 and UNPIN1494CG0040) or (UNPIN0107CG0050) or (UNPIN0191CG0240 and UNPIN2030CG0020) or (UNPIN0191CG0250) or (UNPIN2030CG0010 and UNPIN0042CG0010) or (UNPIN0129CG0190) or (UNPIN0191CG0240) or (UNPIN0129CG0190 and UNPIN0191CG0240 and UNPIN2030CG0020 and UNPIN0191CG0250 and UNPIN1494CG0040 and UNPIN0107CG0050 and UNPIN0071CG0220) or (UNPIN0971CG0070) or (UNPIN0191CG0230) or (UNPIN0722CG0050) or (UNPIN1206CG0020) or (UNPIN1104CG0010) or (UNPIN1288CG0010) or (UNPIN0199CG0150) or (UNPIN1597CG0010) | -
RXN-14409 | aldehydo-D-galactose <=> Galactose | cytosol | - | - | -
beta-D-mannosidase | a β-D-mannoside + H2O => β-D-mannopyranose + a non glycosylated sugar acceptor | cytosol | - | (UNPIN1159CG0030 and UNPIN1492CG0040) or (UNPIN1159CG0030 and UNPIN1258CG0050 and UNPIN1492CG0040) or (UNPIN1258CG0050) or (UNPIN0030CG0220) or (UNPIN0855CG0090) | -
alpha-galactosidase | a globotriosylceramide + H2O => a lactosylceramide + Galactose | cytosol | - | (UNPIN0260CG0240) or (UNPIN0598CG0070) or (UNPIN0260CG0250) or (UNPIN0260CG0240 and UNPIN0260CG0250) or (UNPIN0598CG0070 and UNPIN0260CG0240 and UNPIN0260CG0250) | -
1,3-(1,3,1,4)-beta-D-glucan 3(4)-glucanohydrolase | a β-D-glucan with a C3-substituted glucose + H2O => 2 a β-D glucan | cytosol | - | (UNPIN0256CG0130) or (UNPIN0448CG0100) or (UNPIN0495CG0010 and UNPIN0495CG0020 and UNPIN1373CG0010 and UNPIN0798CG0080 and UNPIN1121CG0010 and UNPIN3629CG0010 and UNPIN2013CG0010 and UNPIN1534CG0040 and UNPIN0495CG0030 and UNPIN0170CG0140 and UNPIN0256CG0110 and UNPIN1172CG0040 and UNPIN2494CG0030 and UNPIN1531CG0020 and UNPIN1531CG0010 and UNPIN0798CG0090 and UNPIN0448CG0100 and UNPIN0256CG0130 and UNPIN1542CG0030) or (UNPIN1531CG0020 and UNPIN0495CG0010 and UNPIN2013CG0010 and UNPIN1531CG0010 and UNPIN0495CG0020 and UNPIN0798CG0090 and UNPIN2494CG0030 and UNPIN0798CG0080 and UNPIN0495CG0030 and UNPIN1542CG0030) or (UNPIN0170CG0140) or (UNPIN1174CG0020 and UNPIN0927CG0020 and UNPIN0006CG0650) or (UNPIN1121CG0010) or (UNPIN1534CG0040 and UNPIN1373CG0010) or (UNPIN1534CG0040 and UNPIN1373CG0010 and UNPIN0256CG0110) or (UNPIN0076CG0270) or (UNPIN0076CG0260) or (UNPIN0076CG0260 and UNPIN0076CG0270) or (UNPIN1531CG0020 and UNPIN0495CG0010 and UNPIN3629CG0010 and UNPIN2013CG0010 and UNPIN0495CG0020 and UNPIN1531CG0010 and UNPIN0798CG0090 and UNPIN2494CG0030 and UNPIN0798CG0080 and UNPIN0495CG0030 and UNPIN1542CG0030) or (UNPIN1373CG0010 and UNPIN1534CG0040 and UNPIN0256CG0130 and UNPIN0170CG0140 and UNPIN0256CG0110) or (UNPIN3629CG0010) | -
1,6-beta-D-glucan glucanohydrolase | a 1,6-β-D-glucan + H2O => a (1→6)-β-linked oligosaccharide | cytosol | - | predicted_SJ05740_vs_LG23 | -
N,N'-diacetylchitobiosyl beta-N-acetylglucosaminidase | a glycopeptide-D-mannosyl-N4-(N-acetyl-D-glucosaminyl)2-asparagine + H2O => N-acetyl-D-glucosamine-asparagine + a glycopeptide-D-mannosyl-N4-N-acetyl-D-glucosamine | cytosol | - | UNPIN0384CG0100 | -
Pyr5N | a pyrimidine ribonucleotide + H2O => D-ribose 5-phosphate + a pyrimidine base | cytosol | - | UNPIN0001CG1320 | -
oxidized purine nucleobase lesion DNA N-glycosylase | a ring-opened 7-methylguanine in DNA + H2O => 4-oxo-2-pentenal + 2 H+ + 2,6-diamino-4-hydroxy-5-(N-methyl)formamidopyrimidine + a 5'-phospho-[DNA] + a [DNA]-nucleotide-3'-phosphate | cytosol | - | (UNPIN0354CG0170) or (UNPIN0125CG0210) or (UNPIN0441CG0010 and UNPIN0114CG0010) | -
DNA joinase | a [DNA]-3'-hydroxyl + a 5'-phospho-[DNA] + ATP => a deoxyribonucleic acid + AMP + diphosphate | cytosol | - | (UNPIN0104CG0160) or (UNPIN0840CG0080) or (UNPIN0749CG0010) or (UNPIN0762CG0050) or (UNPIN0302CG0010) or (UNPIN0297CG0150) or (UNPIN0410CG0110) or (UNPIN0297CG0160) or (UNPIN0297CG0160 and UNPIN0297CG0150) or (UNPIN0724CG0030) or (UNPIN0302CG0010 and UNPIN0749CG0010) or (UNPIN0054CG0130) | -
3.1.11.1-RXN | a deoxyribonucleic acid + H2O => a deoxyribonucleic acid + a 2'-deoxyribonucleoside 5'-monophosphate | cytosol | - | (UNPIN0519CG0050) or (UNPIN1253CG0060) or (UNPIN0407CG0110) or (UNPIN2341CG0020 and UNPIN0401CG0020 and UNPIN0185CG0230 and UNPIN0107CG0030) or (UNPIN0845CG0020) or (UNPIN0849CG0010) or (UNPIN0247CG0060 and UNPIN0044CG0140) or (UNPIN2580CG0010 and UNPIN0107CG0040) or (UNPIN0753CG0050) or (UNPIN0185CG0230 and UNPIN0107CG0030) or (UNPIN1253CG0060 and UNPIN0824CG0030) or (UNPIN0145CG0010 and UNPIN0345CG0160) or (UNPIN0730CG0040) or (UNPIN3029CG0010) or (UNPIN3391CG0010) or (UNPIN0771CG0020) or (UNPIN0247CG0080) or (UNPIN0247CG0060 and UNPIN0044CG0140 and UNPIN0730CG0040) or (UNPIN0180CG0070 and UNPIN1844CG0030 and UNPIN0180CG0060 and UNPIN1844CG0010 and UNPIN1844CG0020) or (UNPIN3391CG0010 and UNPIN0849CG0010 and UNPIN0145CG0010 and UNPIN0345CG0160) or (UNPIN0771CG0010 and UNPIN0025CG0430) or (UNPIN0180CG0080) or (UNPIN0042CG0370) or (UNPIN0247CG0010) or (UNPIN2408CG0010) or (UNPIN0237CG0110) or (UNPIN0380CG0020) | -
DNA-DIRECTED-DNA-POLYMERASE-RXN | a 2'-deoxyribonucleoside 5'-triphosphate + a deoxyribonucleic acid => diphosphate + a deoxyribonucleic acid | cytosol | - | (UNPIN0728CG0010) or (UNPIN0584CG0040) or (UNPIN0530CG0050) or (UNPIN2413CG0010) or (UNPIN0214CG0180) or (UNPIN0417CG0030) or (UNPIN0151CG0250) or (UNPIN0533CG0010 and UNPIN1194CG0010) or (UNPIN0720CG0030) or (UNPIN0093CG0160) or (UNPIN0189CG0150) or (UNPIN3192CG0020 and UNPIN0051CG0420) or (UNPIN0431CG0120) or (UNPIN0298CG0060) or (UNPIN0246CG0200) or (UNPIN0253CG0250) or (UNPIN0252CG0040) or (UNPIN1164CG0050) or (UNPIN0185CG0030) or (UNPIN0063CG0190) or (UNPIN1600CG0030 and UNPIN0056CG0080) or (UNPIN0441CG0110) or (UNPIN0424CG0060) or (UNPIN0122CG0080) or (UNPIN0222CG0130 and UNPIN0020CG0010) or (UNPIN0419CG0130 and UNPIN0338CG0080) or (UNPIN0189CG0160) or (UNPIN3192CG0020) or (UNPIN0581CG0040 and UNPIN1410CG0020 and UNPIN1908CG0020) or (UNPIN0063CG0120) or (UNPIN1600CG0020) or (UNPIN1316CG0020) or (UNPIN0397CG0140) or (UNPIN2037CG0020) or (UNPIN0465CG0010) or (UNPIN0346CG0040) or (UNPIN0071CG0230 and UNPIN1494CG0020) or (UNPIN2666CG0020 and UNPIN0100CG0310) or (UNPIN0069CG0370) or (UNPIN0624CG0030) or (UNPIN0027CG0380) or (UNPIN0346CG0050) or (UNPIN0345CG0090) or (UNPIN0482CG0030) or (UNPIN0291CG0180) or (UNPIN0032CG0100) or (UNPIN0032CG0530) or (UNPIN0136CG0040) or (UNPIN0065CG0190) or (UNPIN0464CG0130) or (UNPIN0608CG0050) or (UNPIN0024CG0570) or (UNPIN0189CG0150 and UNPIN0189CG0160) or (UNPIN1599CG0030) or (UNPIN0214CG0180 and UNPIN0214CG0190) or (UNPIN0091CG0020) or (UNPIN0196CG0100) or (UNPIN0275CG0020) or (UNPIN0348CG0100 and UNPIN0348CG0110) or (UNPIN0346CG0040 and UNPIN0346CG0050) or (UNPIN3534CG0010) or (UNPIN0214CG0190) or (UNPIN0972CG0070) or (UNPIN1599CG0010) or (UNPIN0136CG0040 and UNPIN1599CG0010) or (UNPIN0828CG0070) or (UNPIN0043CG0160) or (UNPIN0286CG0130) or (UNPIN0170CG0130) or (UNPIN0862CG0010) or (UNPIN0188CG0220) or (UNPIN2123CG0010 and UNPIN0775CG0030 and UNPIN0288CG0190 and UNPIN1336CG0050) or (UNPIN0051CG0420) or (UNPIN3505CG0010) or (UNPIN2303CG0010) | -
DNA-NUCLEOTIDYLEXOTRANSFERASE-RXN | a 2'-deoxyribonucleoside 5'-triphosphate + a deoxyribonucleic acid <=> diphosphate + a deoxyribonucleic acid | cytosol | - | UNPIN0431CG0120 | -
RNA-DIRECTED-DNA-POLYMERASE-RXN | a 2'-deoxyribonucleoside 5'-triphosphate + a deoxyribonucleic acid => diphosphate + a deoxyribonucleic acid | cytosol | - | (UNPIN0233CG0040) or (UNPIN0132CG0040) or (UNPIN0233CG0020) or (UNPIN0188CG0220) or (UNPIN2123CG0010 and UNPIN0775CG0030 and UNPIN0288CG0190 and UNPIN1336CG0050) or (UNPIN0233CG0030) or (UNPIN0190CG0200 and UNPIN1636CG0020 and UNPIN0549CG0120 and UNPIN0247CG0070 and UNPIN0198CG0010 and UNPIN1119CG0020 and UNPIN3364CG0010 and UNPIN0181CG0170 and UNPIN0624CG0010 and UNPIN0868CG0010 and UNPIN1637CG0010 and UNPIN1381CG0020 and UNPIN0214CG0240 and UNPIN3087CG0010 and UNPIN0782CG0060 and UNPIN1009CG0010 and UNPIN3392CG0010 and UNPIN2409CG0010 and UNPIN0352CG0050 and UNPIN1262CG0030 and UNPIN1209CG0010 and UNPIN0100CG0250 and UNPIN0270CG0030 and UNPIN0156CG0160 and UNPIN1609CG0010 and UNPIN1210CG0040 and UNPIN0792CG0020 and UNPIN1365CG0030 and UNPIN0297CG0300 and UNPIN1824CG0010 and UNPIN1167CG0010) or (UNPIN0456CG0120) or (UNPIN0111CG0210) or (UNPIN0680CG0050) or (UNPIN1316CG0020) or (UNPIN0185CG0030) or (UNPIN2072CG0010) or (UNPIN3053CG0020) or (UNPIN0702CG0010) or (UNPIN0018CG0410) or (UNPIN0568CG0060) or (UNPIN0022CG0300) or (UNPIN0175CG0260) or (UNPIN0017CG0550) or (UNPIN0020CG0010) or (UNPIN0063CG0120) or (UNPIN2607CG0010) or (UNPIN0234CG0020) or (UNPIN0267CG0200) or (UNPIN0528CG0010) or (UNPIN0065CG0140) or (UNPIN0061CG0090) or (UNPIN0100CG0310) or (UNPIN0895CG0040) or (UNPIN0292CG0050) or (UNPIN0220CG0110) or (UNPIN0397CG0140) or (UNPIN0753CG0030) or (UNPIN1177CG0020) or (UNPIN0052CG0010) or (UNPIN2679CG0010) or (UNPIN1004CG0020) or (UNPIN0777CG0010) or (UNPIN0222CG0130) or (UNPIN2651CG0020) or (UNPIN0372CG0030) or (UNPIN0859CG0010) or (UNPIN0788CG0010) or (UNPIN0063CG0060) or (UNPIN0207CG0100) or (UNPIN0698CG0010) or (UNPIN0029CG0400) or (UNPIN0008CG0880) or (UNPIN0987CG0020) or (UNPIN1254CG0030) or (UNPIN3611CG0010) or (UNPIN1028CG0020) or (UNPIN0015CG0280) or (UNPIN0046CG0380) or (UNPIN0758CG0020) or (UNPIN1600CG0020) or (UNPIN3473CG0010) or (UNPIN0011CG0090) or (UNPIN1200CG0020) or (UNPIN0176CG0020) or (UNPIN0023CG0020) or (UNPIN0468CG0110) or (UNPIN2473CG0010) or (UNPIN0197CG0150) or (UNPIN3505CG0010) or (UNPIN1600CG0030) or (UNPIN0143CG0240) or (UNPIN0513CG0020) or (UNPIN0240CG0360) or (UNPIN0110CG0300) or (UNPIN0025CG0450) or (UNPIN2494CG0010) or (UNPIN0056CG0080) or (UNPIN0624CG0030) or (UNPIN0049CG0020) or (UNPIN2413CG0010) or (UNPIN0498CG0010) or (UNPIN1372CG0010) or (UNPIN0372CG0190) or (UNPIN0248CG0150) or (UNPIN0010CG0730) or (UNPIN0426CG0030) or (UNPIN0327CG0080) or (UNPIN0500CG0140) or (UNPIN2666CG0020) or (UNPIN0582CG0020) or (UNPIN0033CG0270) or (UNPIN0074CG0120) or (UNPIN0308CG0190) or (UNPIN2055CG0010) or (UNPIN0465CG0010) or (UNPIN0057CG0010) or (UNPIN0672CG0010) or (UNPIN0693CG0030) or (UNPIN0135CG0170) or (UNPIN0070CG0290) or (UNPIN1081CG0010) or (UNPIN0055CG0250) or (UNPIN0040CG0280) or (UNPIN1739CG0010) or (UNPIN2037CG0020) or (UNPIN2074CG0010) or (UNPIN2870CG0020) or (UNPIN0471CG0060) or (UNPIN0375CG0010) | -
RXN-20927 | a 2'-deoxyribonucleoside 5'-triphosphate + a deoxyribonucleic acid => a deoxyribonucleic acid + 2 phosphate | cytosol | - | (UNPIN0151CG0250) or (UNPIN0189CG0150 and UNPIN0189CG0160) or (UNPIN0136CG0040) or (UNPIN0533CG0010 and UNPIN1194CG0010) or (UNPIN0298CG0060) or (UNPIN0091CG0020) or (UNPIN0286CG0130) or (UNPIN0728CG0010) or (UNPIN2123CG0010 and UNPIN0775CG0030 and UNPIN0288CG0190 and UNPIN1336CG0050) or (UNPIN0065CG0190) or (UNPIN0584CG0040) or (UNPIN0530CG0050) or (UNPIN0024CG0570) or (UNPIN0346CG0040) or (UNPIN0424CG0060) or (UNPIN0051CG0420) or (UNPIN0482CG0030) or (UNPIN0032CG0100) or (UNPIN0345CG0090) or (UNPIN0214CG0180 and UNPIN0214CG0190) or (UNPIN1599CG0030) or (UNPIN0291CG0180) or (UNPIN0608CG0050) or (UNPIN0720CG0030) or (UNPIN0252CG0040) or (UNPIN0027CG0380) or (UNPIN0431CG0120) or (UNPIN3534CG0010) or (UNPIN3192CG0020 and UNPIN0051CG0420) or (UNPIN0581CG0040 and UNPIN1410CG0020 and UNPIN1908CG0020) or (UNPIN0032CG0530) or (UNPIN0253CG0250) or (UNPIN0093CG0160) or (UNPIN0862CG0010) or (UNPIN0188CG0220) or (UNPIN0214CG0190) or (UNPIN0122CG0080) or (UNPIN0189CG0160) or (UNPIN0189CG0150) or (UNPIN3192CG0020) or (UNPIN0246CG0200) or (UNPIN0214CG0180) or (UNPIN0043CG0160) or (UNPIN0346CG0050) or (UNPIN2303CG0010) or (UNPIN0346CG0040 and UNPIN0346CG0050) or (UNPIN3505CG0010) or (UNPIN1600CG0030 and UNPIN0056CG0080) or (UNPIN0441CG0110) or (UNPIN0222CG0130 and UNPIN0020CG0010) or (UNPIN1164CG0050) or (UNPIN0419CG0130 and UNPIN0338CG0080) or (UNPIN0063CG0120) or (UNPIN1600CG0020) or (UNPIN1316CG0020) or (UNPIN0397CG0140) or (UNPIN2037CG0020) or (UNPIN0465CG0010) or (UNPIN0417CG0030) or (UNPIN0071CG0230 and UNPIN1494CG0020) or (UNPIN2666CG0020 and UNPIN0100CG0310) or (UNPIN0069CG0370) or (UNPIN0624CG0030) or (UNPIN2413CG0010) or (UNPIN0185CG0030) or (UNPIN0063CG0190) or (UNPIN0464CG0130) or (UNPIN0196CG0100) or (UNPIN0275CG0020) or (UNPIN0348CG0100 and UNPIN0348CG0110) or (UNPIN0136CG0040 and UNPIN1599CG0010) or (UNPIN0828CG0070) or (UNPIN0972CG0070) or (UNPIN1599CG0010) or (UNPIN0170CG0130) | -
DNA joinase | a 5'-phospho-[DNA] + a [DNA]-3'-hydroxyl + NAD+ => a deoxyribonucleic acid + AMP + β-nicotinamide D-ribonucleotide + H+ | cytosol | - | (UNPIN0840CG0080) or (UNPIN0762CG0050) or (UNPIN0410CG0110) or (UNPIN0972CG0070) or (UNPIN0724CG0030) | -
RXN-15712 | a [DNA]-3'-hydroxyl + a 5'-phospho-[DNA] + ADP => a deoxyribonucleic acid + AMP + phosphate | cytosol | - | (UNPIN0840CG0080) or (UNPIN0410CG0110) or (UNPIN0762CG0050) | -
RXN-15713 | a [DNA]-3'-hydroxyl + a 5'-phospho-[DNA] + GTP => a deoxyribonucleic acid + GMP + diphosphate | cytosol | - | (UNPIN0840CG0080) or (UNPIN0762CG0050) or (UNPIN0410CG0110) | -
cis-stilbene-oxide hydrolase | cis-stilbene oxide + H2O => (1R,2R)-1,2-diphenylethane-1,2-diol | cytosol | - | (UNPIN0010CG0450 and UNPIN0010CG0480 and UNPIN0010CG0460) or (UNPIN0010CG0450 and UNPIN0010CG0480) or (UNPIN0010CG0460) or (UNPIN0010CG0490) | -
3.4.11.1-RXN | a peptide with an N-terminal Xaa-L-proline + H2O => a proteinogenic amino acid + a peptide with an N-terminal L-proline + H+ | cytosol | - | (UNPIN0033CG0370) or (UNPIN0249CG0210) or (UNPIN0562CG0080) or (UNPIN0305CG0200) or (UNPIN0185CG0040) or (UNPIN1822CG0020 and UNPIN1954CG0020 and UNPIN0837CG0130) or (UNPIN1156CG0010 and UNPIN1822CG0020 and UNPIN1954CG0020 and UNPIN1822CG0010 and UNPIN1954CG0030 and UNPIN0837CG0130) or (UNPIN0514CG0040) or (UNPIN1156CG0010 and UNPIN1954CG0030 and UNPIN1822CG0010) or (UNPIN1156CG0010) or (UNPIN1156CG0020) or (UNPIN1954CG0020 and UNPIN0837CG0130) or (UNPIN0390CG0140) or (UNPIN0591CG0060) or (UNPIN1822CG0020) | -
L-amino-acid oxidase | a proteinogenic amino acid + H2O + dioxygen => a 2-oxo carboxylate + ammonium + hydrogen peroxide | cytosol | - | UNPIN0342CG0130 | -
(R)-2-hydroxyacid:NAD+ oxidoreductase | a 2-oxo carboxylate + NADPH + H+ => a (2R)-2-hydroxyfatty acid + NADP+ | cytosol | - | UNPIN0175CG0120 | -
alanine-oxo-acid transaminase | L-alanine + a 2-oxo carboxylate <=> pyruvate + an L-amino acid | cytosol | - | (UNPIN0061CG0350 and UNPIN2679CG0040 and UNPIN0105CG0130) or (UNPIN1883CG0020 and UNPIN1883CG0030 and UNPIN0050CG0270) or (UNPIN0061CG0350) or (UNPIN1883CG0020) or (UNPIN1883CG0030 and UNPIN0050CG0270) or (UNPIN2679CG0040 and UNPIN0105CG0130) | -
D-Alanine:2-oxoglutarate aminotransferase | 2-oxoglutarate + D-alanine <=> D-glutamate + pyruvate | cytosol | - | UNPIN0161CG0210 | -
RXN-12074 | (R)-4-hydroxy-4-methyl-2-oxoglutarate <=> 2 pyruvate | cytosol | - | (UNPIN0838CG0020 and UNPIN2483CG0020) or (UNPIN1323CG0020 and UNPIN0457CG0020) | -
L-4-hydroxy-2-oxoglutarate aldolase | (4S)-4-hydroxy-2-oxoglutarate <=> glyoxylate + pyruvate | cytosol | - | UNPIN0021CG0490 | -
glycine dehydrogenase | glyoxylate + ammonium + NADH + H+ => glycine + H2O + NAD+ | cytosol | - | UNPIN0464CG0020 and UNPIN0464CG0030 | -
L-Allothreonine acetaldehyde-lyase | L-allo-threonine <=> glycine + acetaldehyde | cytosol | - | (UNPIN3414CG0010 and UNPIN1122CG0050) or (UNPIN0268CG0230) or (UNPIN3414CG0010 and UNPIN0268CG0230 and UNPIN1122CG0050) | -
S-adenosyl-L-methionine:glycine N-methyltransferase [N,N-dimethylglycine-forming] | 2 S-adenosyl-L-methionine + glycine => 2 S-adenosyl-L-homocysteine + N,N-dimethylglycine + 2 H+ | cytosol | - | (UNPIN0315CG0180 and UNPIN0993CG0010) or (UNPIN0315CG0190) or (UNPIN0289CG0140 and UNPIN2888CG0010 and UNPIN0519CG0080 and UNPIN0519CG0030 and UNPIN0289CG0160 and UNPIN0369CG0010 and UNPIN0519CG0020) or (UNPIN0009CG0540) or (UNPIN0232CG0210) | -
S-adenosyl-L-methionine:glycine N-methyltransferase [betaine-forming] | 3 S-adenosyl-L-methionine + glycine => 3 S-adenosyl-L-homocysteine + glycine betaine + 3 H+ | cytosol | - | (UNPIN0232CG0210) or (UNPIN0009CG0540) or (UNPIN0315CG0180 and UNPIN0993CG0010) or (UNPIN0315CG0190) or (UNPIN0289CG0140 and UNPIN2888CG0010 and UNPIN0519CG0080 and UNPIN0519CG0030 and UNPIN0289CG0160 and UNPIN0369CG0010 and UNPIN0519CG0020) | -
RXN-20407 | glycine + γ-L-glutamyl-D-alanine + ATP => norophthalmate + ADP + phosphate + H+ | cytosol | - | (UNPIN0206CG0170) or (UNPIN0103CG0140) | -
4-hydroxy-L-threonine aldolase | 4-hydroxy-L-threonine <=> glycine + glycolaldehyde | cytosol | - | (UNPIN3414CG0010 and UNPIN1122CG0050) or (UNPIN0268CG0230) or (UNPIN3414CG0010 and UNPIN0268CG0230 and UNPIN1122CG0050) | -
Glyoxylate:oxygen oxidoreductase | glyoxylate + dioxygen + H2O => oxalate + hydrogen peroxide + H+ | cytosol | - | (UNPIN0172CG0090) or (UNPIN0049CG0010) | -
glyoxylate reductase (NADP+) | glyoxylate + NADPH + H+ => glycolate + NADP+ | cytosol | - | (UNPIN0085CG0060) or (UNPIN0004CG0740) or (UNPIN0031CG0630 and UNPIN1432CG0020 and UNPIN0085CG0060) or (UNPIN0004CG0730) or (UNPIN0085CG0110) | -
glycolate dehydrogenase | an electron-transfer quinone + glycolate => an electron-transfer quinol + glyoxylate | cytosol | - | UNPIN0280CG0030 | -
RXN-15816 | an electron-transfer quinol [cytosol] + 2 an oxidized c-type cytochrome [extracellular] => 2 a reduced c-type cytochrome [extracellular] + an electron-transfer quinone [cytosol] + 2 H+ [cytosol] | several | - | (UNPIN0018CG0100) or (UNPIN0188CG0070) or (UNPIN0522CG0040) | -
DPNH diaphorase | an electron-transfer quinone + NADH + H+ => an electron-transfer quinol + NAD+ | cytosol | - | (UNPIN0048CG0080) or (UNPIN0449CG0060) or (UNPIN0132CG0170) or (UNPIN3613CG0010) | -
D-glucose:(acceptor) 1-oxidoreductase | an electron-transfer quinone [cytosol] + 2 H+ [cytosol] + D-glucopyranose [extracellular] => an electron-transfer quinol [cytosol] + D-glucono-1,5-lactone [extracellular] + 2 H+ [extracellular] | several | - | UNPIN1082CG0020 and UNPIN0093CG0010 | -
NAD(P)H dehydrogenase (quinone) | an electron-transfer quinone + NAD(P)H + H+ => an electron-transfer quinol + NAD(P)+ | cytosol | - | (UNPIN0288CG0110 and UNPIN0288CG0120) or (UNPIN0021CG0340) | -
3beta-hydroxy-4beta-methyl-5alpha-cholest-7-ene-4alpha- | 3β-hydroxy-4β-methyl-5α-cholest-7-ene-4α-carboxylate + NAD(P)+ => 4α-methyl-5α-cholest-7-en-3-one + CO2 + NAD(P)H | cytosol | - | (UNPIN0008CG0590) or (UNPIN0311CG0080) or (UNPIN0235CG0250 and UNPIN0235CG0260) | -
NAD(P)H2:protein-disulfide oxidoreductase | a protein with a disulfide bond + NAD(P)H + H+ => a protein with reduced L-cysteine residues + NAD(P)+ | cytosol | - | (UNPIN0001CG1310) or (UNPIN0152CG0260) or (UNPIN0065CG0230) or (UNPIN0284CG0280) or (UNPIN0062CG0180) or (UNPIN0125CG0180) or (UNPIN2679CG0020 and UNPIN0105CG0100) or (UNPIN0837CG0040) or (UNPIN0496CG0090 and UNPIN0496CG0070) or (UNPIN0004CG0410) or (UNPIN0038CG0070) or (UNPIN2816CG0020 and UNPIN0988CG0020 and UNPIN0993CG0060) or (UNPIN0180CG0110) or (UNPIN0069CG0090 and UNPIN0284CG0280) or (UNPIN0046CG0210) or (UNPIN0271CG0150) | -
L-aspartate:NAD+ oxidoreductase (deaminating) | L-aspartate + H2O + NAD(P)+ => oxaloacetate + ammonium + NAD(P)H + H+ | cytosol | - | UNPIN0016CG0370 | -
D-Glyceraldehyde-3-phosphate:NAD+ oxidoreductase(phosphorylating) | D-glyceraldehyde 3-phosphate + phosphate + NAD(P)+ <=> 3-phospho-D-glyceroyl phosphate + NAD(P)H + H+ | cytosol | - | (UNPIN0212CG0060) or (UNPIN0140CG0200) or (UNPIN0140CG0180) | -
NADH:nitrate oxidoreductase | nitrate + NAD(P)H + H+ => nitrite + H2O + NAD(P)+ | cytosol | - | (UNPIN1685CG0030 and UNPIN1179CG0030) or (UNPIN0528CG0020) | -
shikimate:NAD+ 3-oxidoreductase | shikimate + NAD(P)+ => 3-dehydroshikimate + NAD(P)H + H+ | cytosol | - | UNPIN0912CG0070 | -
nitric oxide dioxygenase | 2 nitric oxide + 2 dioxygen + NAD(P)H => 2 nitrate + NAD(P)+ + H+ | cytosol | - | (UNPIN0021CG0240 and UNPIN0021CG0250) or (UNPIN0644CG0030) or (UNPIN0385CG0170 and UNPIN0385CG0180 and UNPIN2505CG0010) or (UNPIN0385CG0190) or (UNPIN0644CG0040) or (UNPIN0021CG0240) or (UNPIN0021CG0250) or (UNPIN0644CG0030 and UNPIN0644CG0040) or (UNPIN3738CG0010 and UNPIN0768CG0040) or (UNPIN0385CG0190 and UNPIN0385CG0170 and UNPIN0385CG0180 and UNPIN2505CG0010) | -
RXN-14819 | D-glucopyranose 6-phosphate + NAD(P)+ => 6-phospho D-glucono-1,5-lactone + NAD(P)H + H+ | cytosol | - | (UNPIN0193CG0170) or (UNPIN0012CG0270) | -
NAD(P)H oxidase H2O2-forming | NAD(P)H + H+ + dioxygen => NAD(P)+ + hydrogen peroxide | cytosol | - | (UNPIN0507CG0050 and UNPIN0440CG0090) or (UNPIN0376CG0170) or (UNPIN0169CG0010) or (UNPIN1322CG0040 and UNPIN1809CG0040) or (UNPIN1685CG0030 and UNPIN1179CG0030) or (UNPIN0032CG0810) or (UNPIN0003CG0530) or (UNPIN0400CG0100 and UNPIN0111CG0050 and UNPIN1500CG0030) or (UNPIN1101CG0020 and UNPIN1101CG0010) or (UNPIN0910CG0030 and UNPIN1755CG0010 and UNPIN0910CG0010 and UNPIN1370CG0010 and UNPIN1052CG0020 and UNPIN1395CG0010 and UNPIN0870CG0050 and UNPIN0783CG0010 and UNPIN1052CG0030 and UNPIN1556CG0010) | -
reduced-riboflavin:NADP+ oxidoreductase | 2 H+ + riboflavin + NAD(P)H => reduced riboflavin + NAD(P)+ | cytosol | - | UNPIN0081CG0180 | -
Dus1p | NAD(P)H + H+ + a uracil16 in tRNA => a 5,6-dihydrouracil16 in tRNA + NAD(P)+ | cytosol | - | (UNPIN0556CG0080) or (UNPIN0327CG0040) or (UNPIN0121CG0170) or (UNPIN0104CG0360) or (UNPIN1614CG0020) | -
Dus1p | a uracil17 in tRNA + NAD(P)H + H+ => a 5,6-dihydrouracil17 in tRNA + NAD(P)+ | cytosol | - | (UNPIN1614CG0020) or (UNPIN0327CG0040) or (UNPIN0121CG0170) or (UNPIN0104CG0360) or (UNPIN0556CG0080) | -
Dus2p | a uracil20 in tRNA + NAD(P)H + H+ => a 5,6-dihydrouracil20 in tRNA + NAD(P)+ | cytosol | - | (UNPIN0091CG0050) or (UNPIN0327CG0040) | -
Dus3p | a uracil47 in tRNA + NAD(P)H + H+ => a 5,6-dihydrouracil47 in tRNA + NAD(P)+ | cytosol | - | (UNPIN0006CG0310) or (UNPIN0328CG0020) | -
Dus4p | a uracil20a in tRNA + NAD(P)H + H+ => a 5,6-dihydrouracil20a in tRNA + NAD(P)+ | cytosol | - | (predicted_P_lacustris_contig193_5409_1_vs_LG12) or (predicted_F_mitchelliae_contig10188_203_1_vs_LG12) | -
Dus4p | H+ + a uracil20b in tRNA + NAD(P)H => a 5,6-dihydrouracil20b in tRNA + NAD(P)+ | cytosol | - | (predicted_P_lacustris_contig193_5409_1_vs_LG12) or (predicted_F_mitchelliae_contig10188_203_1_vs_LG12) | -
Squalene synthase | 2 (2E,6E)-farnesyl diphosphate + NAD(P)H + H+ => squalene + 2 diphosphate + NAD(P)+ | cytosol | - | (UNPIN0007CG0270) or (UNPIN0001CG1430) | -
RXN-17335 | aurachin C + dioxygen + NAD(P)H + H+ => 4-hydroxy-2-methyl-3-oxo-4-farnesyl-3,4-dihydroquinoline-1-oxide + NAD(P)+ + H2O | cytosol | - | (UNPIN1575CG0020) or (UNPIN0319CG0080) or (UNPIN0491CG0120) or (UNPIN0050CG0580) | -
RXN-18345 | biliverdin-IX β + NAD(P)H + H+ => bilirubin-IX β + NAD(P)+ | cytosol | - | UNPIN0081CG0180 | -
RXN66-546 | (3R,5S)-3-hydroxy-1-pyrroline-5-carboxylate + 2 H+ + NAD(P)H => trans-4-hydroxy-L-proline + NAD(P)+ | cytosol | - | (UNPIN2839CG0010 and UNPIN0278CG0040) or (UNPIN0286CG0130) or (UNPIN0084CG0010) | -
RXN-18433 | oxaloacetate + (R)-2-hydroxyglutarate <=> 2-oxoglutarate + (R)-malate | cytosol | - | (UNPIN0657CG0050) or (UNPIN0384CG0090) | -
phytanoyl-CoA, 2-oxoglutarate:oxygen oxidoreductase | phytanoyl-CoA + 2-oxoglutarate + dioxygen => 2-hydroxyphytanoyl-CoA + succinate + CO2 | cytosol | - | UNPIN0019CG0370 | -
2-hydroxyglutarate dehydrogenase | (S)-2-hydroxyglutarate + an oxidized electron carrier <=> 2-oxoglutarate + a reduced two electron carrier | cytosol | - | (UNPIN0657CG0050) or (UNPIN0248CG0100) or (UNPIN0384CG0090) | -
collagen proline hydroxylase | a [hypoxia inducible factor (HIF) α subunit]-L-proline + 2-oxoglutarate + dioxygen => a [hypoxia inducible factor (HIF) α subunit]-trans 4-hyroxy-L-proline + succinate + CO2 | cytosol | - | (UNPIN1689CG0020 and UNPIN1630CG0030 and UNPIN2704CG0010 and UNPIN3295CG0010) or (UNPIN0188CG0170) or (UNPIN0403CG0030) | -
HIF hydroxylase | a [hypoxia inducible factor (HIF) α subunit]-L-asparagine + 2-oxoglutarate + dioxygen => a [hypoxia inducible factor (HIF) α subunit]-(3S)-hydroxy-L-asparagine + succinate + CO2 | cytosol | - | (UNPIN0302CG0120 and UNPIN2100CG0010) or (UNPIN0761CG0070) or (UNPIN0863CG0070) | -
oxidative DNA demethylase | a methylated nucleobase within DNA + dioxygen + 2-oxoglutarate => a nucleobase within DNA + CO2 + formaldehyde + succinate | cytosol | - | (UNPIN0734CG0040) or (UNPIN0012CG0740) or (UNPIN0138CG0070) or (UNPIN3045CG0010) or (UNPIN0734CG0040 and UNPIN3045CG0010) or (UNPIN0018CG0110) or (UNPIN0220CG0010 and UNPIN1644CG0010 and UNPIN3480CG0010 and UNPIN0054CG0400 and UNPIN2056CG0020 and UNPIN1545CG0010 and UNPIN2898CG0010 and UNPIN0054CG0440 and UNPIN0054CG0490 and UNPIN0054CG0450 and UNPIN0054CG0410 and UNPIN1911CG0020 and UNPIN3480CG0030 and UNPIN1065CG0030 and UNPIN0672CG0030 and UNPIN1911CG0010 and UNPIN0220CG0090 and UNPIN0054CG0460 and UNPIN1613CG0010 and UNPIN2669CG0010 and UNPIN0054CG0430 and UNPIN0999CG0010 and UNPIN0054CG0470 and UNPIN1613CG0020 and UNPIN0672CG0070 and UNPIN3480CG0020 and UNPIN0220CG0120 and UNPIN0220CG0050) | -
[histone-H3]-lysine-36 demethylase | a [histone H3] N6,N6-dimethyl-L-lysine-36 + 2 2-oxoglutarate + 2 dioxygen => a [histone H3]-L-lysine-36 + 2 succinate + 2 formaldehyde + 2 CO2 | cytosol | - | (UNPIN0811CG0090 and UNPIN1995CG0010) or (UNPIN0040CG0430) or (UNPIN0130CG0250 and UNPIN0195CG0010) or (UNPIN0863CG0070) or (UNPIN0754CG0140 and UNPIN0657CG0140 and UNPIN1061CG0010) or (UNPIN0761CG0070) or (UNPIN0974CG0050) or (UNPIN0271CG0310) or (UNPIN2612CG0020 and UNPIN2612CG0010 and UNPIN0008CG0270) or (UNPIN2612CG0020 and UNPIN0008CG0270) or (UNPIN0008CG0450) or (UNPIN0761CG0040) or (UNPIN0050CG0670) or (UNPIN0302CG0120 and UNPIN2100CG0010) | -
RXN-20619 | 3 S-adenosyl-L-methionine + a [histone H3]-L-lysine-36 => 3 S-adenosyl-L-homocysteine + a [histone H3] N6,N6,N6-trimethyl-L-lysine-36 + 3 H+ | cytosol | - | (UNPIN0022CG0150 and UNPIN2581CG0010) or (UNPIN0017CG0370 and UNPIN0017CG0340) or (UNPIN0571CG0050) or (UNPIN0260CG0210) or (UNPIN2639CG0010 and UNPIN2215CG0010 and UNPIN0032CG0880) or (UNPIN0240CG0200) or (UNPIN1528CG0060 and UNPIN2015CG0010) or (UNPIN0056CG0240) or (UNPIN0611CG0070) or (UNPIN0808CG0040) or (UNPIN0009CG0810) or (UNPIN0014CG0200) or (UNPIN0240CG0210 and UNPIN0240CG0200) or (UNPIN0066CG0180) or (UNPIN0159CG0240 and UNPIN0848CG0030) or (UNPIN0232CG0220) or (UNPIN0012CG0170) or (UNPIN0008CG0280) or (UNPIN0066CG0160 and UNPIN0066CG0170) or (UNPIN2131CG0040) or (UNPIN0502CG0130) or (UNPIN0031CG0380) or (UNPIN0031CG0360) or (UNPIN1528CG0060) or (UNPIN0344CG0100) or (UNPIN2639CG0010 and UNPIN2215CG0010) or (UNPIN0450CG0140) or (UNPIN0032CG0880) or (UNPIN0014CG0270) or (UNPIN0232CG0110) or (UNPIN0114CG0120) or (UNPIN1808CG0030) or (UNPIN0268CG0020) or (UNPIN0030CG0420) or (UNPIN0138CG0020) or (UNPIN0014CG0270 and UNPIN0014CG0210 and UNPIN0014CG0200) or (UNPIN0030CG0430) or (UNPIN3520CG0020 and UNPIN3817CG0010 and UNPIN3737CG0010 and UNPIN3520CG0010) or (UNPIN0024CG0170) or (UNPIN0990CG0060) or (UNPIN0072CG0350) or (UNPIN0066CG0170) or (UNPIN0600CG0110) or (UNPIN0239CG0020) or (UNPIN0340CG0090 and UNPIN0587CG0060 and UNPIN0340CG0080) or (UNPIN1409CG0040) or (UNPIN0119CG0070) or (UNPIN0066CG0160) or (UNPIN0082CG0130) or (UNPIN2015CG0010) or (UNPIN0005CG0050) or (UNPIN0005CG0250) or (UNPIN3634CG0010 and UNPIN0014CG0510) or (UNPIN2131CG0040 and UNPIN0318CG0230) | -
RXN-14538 | 7-[(3S)-(3-amino-3-carboxypropyl)]-wyosine37 in tRNAPhe + 2-oxoglutarate + dioxygen => 7-(2-hydroxy-3-amino-3-carboxypropyl)-wyosine37 in tRNAPhe + succinate + CO2 | cytosol | - | (UNPIN0117CG0180) or (UNPIN0302CG0120 and UNPIN2100CG0010) | -
RXN-14539 | S-adenosyl-L-methionine + 7-(2-hydroxy-3-amino-3-carboxypropyl)-wyosine37 in tRNAPhe => 7-[4-methoxy-(2-hydroxy-3-amino-3-carboxypropyl)]-wyosine37 in tRNAPhe + S-adenosyl-L-homocysteine | cytosol | - | UNPIN0117CG0180 | -
RXN-14540 | S-adenosyl-L-methionine + 7-[4-methoxy-(2-hydroxy-3-amino-3-carboxypropyl)]-wyosine37 in tRNAPhe + CO2 => 2-hydroxy-wybutosine37 in tRNAPhe + S-adenosyl-L-homocysteine + 2 H+ | cytosol | - | UNPIN0117CG0180 | -
(S)-alpha-hydroxyglutarate dehydrogenase | (S)-2-hydroxyglutarate + NAD+ <=> 2-oxoglutarate + NADH + H+ | cytosol | - | (UNPIN0260CG0270) or (UNPIN0007CG0350) or (UNPIN0492CG0060) or (UNPIN0492CG0070) or (UNPIN0492CG0070 and UNPIN0492CG0060) | -